Organism: Anaerotignum propionicum DSM 1682 X2, genome GCF_001561955.1 (Clostridia); 6 of 8 orthologous groups of one pathway present.

- PlsC, 1-acyl-sn-glycerol-3-phosphate acyltransferase (COG0204; EC 2.3.1.51): CPRO_RS12330 (WP_066052340.1, 196 aa)
- CdsA, CDP-diglyceride synthetase (COG0575; EC 2.7.7.41): CPRO_RS07585 (WP_066049886.1, 272 aa)
- Cls, Phosphatidylserine/phosphatidylglycerophosphate/cardiolipin synthase (COG1502; EC 2.7.8.8): CPRO_RS13230 (WP_066052823.1, 490 aa)
- Psd, Phosphatidylserine decarboxylase (COG0688; EC 4.1.1.65): CPRO_RS07675 (WP_066049932.1, 292 aa)
- PgsA, Phosphatidylglycerophosphate synthase (COG0558; EC 2.7.8.5): CPRO_RS01250 (WP_066046928.1, 175 aa), CPRO_RS01960 (WP_066053594.1, 177 aa)
- PgpB, Membrane-associated phospholipid phosphatase (COG0671; EC 3.1.3.27): CPRO_RS14140 (WP_066053241.1, 185 aa)
Not found in this genome: PlsB (COG2937), PgpA (COG1267)

Pathway or system: Phospholipid biosynthesis.
